Path2Models BMID000000140319: Biotin metabolism
Organism: Plasmodium falciparum (isolate 3D7)
9 reactions and 6 genes.
The model assigns no subsystems; reactions are grouped by the KEGG pathway of their KEGG reaction, so a group may be only a fragment of its pathway. Arrows are two-way because the pipeline did not curate directions.

reaction | equation | compartment | EC | gene rule | PMID
R04869 | 2 H2O + Holo-[carboxylase] <=> Biocytin + 2 a peptide | intracellular | 3.4.-.- | PFC0950c or PFI0215c | -
3-hydroxyglutaryl-[acp]-methyl-ester:NADP+ oxidoreductase | H(+) + NADPH + 3-Ketoglutaryl-[acp] methyl ester <=> NADP(+) + 3-Hydroxyglutaryl-[acp] methyl ester | intracellular | 1.1.1.100 | PFI1125c | -
3-hydroxyglutaryl-[acp]-methyl-ester hydro-lyase | H2O + Enoylglutaryl-[acp] methyl ester <=> 3-Hydroxyglutaryl-[acp] methyl ester | intracellular | 4.2.1.59 | PF13_0128 | -
glutaryl-[acp]-methyl-ester:NADP+ oxidoreductase | H(+) + NADPH + Enoylglutaryl-[acp] methyl ester <=> NADP(+) + Glutaryl-[acp] methyl ester | intracellular | 1.3.1.10 | PFF0730c | -
glutaryl-[acp]-methyl-ester:malonyl-[acyl-carrier protein] C-acyltransferase (decarboxylating) | CO(2) + holo-[acyl-carrier protein] + 3-Ketopimeloyl-[acp] methyl ester <=> carboxyacetyl-[acyl-carrier protein] + Glutaryl-[acp] methyl ester | intracellular | 2.3.1.179, 2.3.1.41 | PFF1275c | -
malonyl-[acyl-carrier protein]-methyl-ester:malonyl-[acyl-carrier protein] C-acyltransferase | CO(2) + holo-[acyl-carrier protein] + 3-Ketoglutaryl-[acp] methyl ester <=> carboxyacetyl-[acyl-carrier protein] + Malonyl-[acp] methyl ester | intracellular | 2.3.1.179, 2.3.1.41 | PFF1275c | -
3-hydroxypimeloyl-[acp]-methyl-ester:NADP+ oxidoreductase | H(+) + NADPH + 3-Ketopimeloyl-[acp] methyl ester <=> NADP(+) + 3-Hydroxypimeloyl-[acp] methyl ester | intracellular | 1.1.1.100 | PFI1125c | -
3-hydroxypimeloyl-[acp]-methyl-ester hydro-lyase | H2O + Enoylpimeloyl-[acp] methyl ester <=> 3-Hydroxypimeloyl-[acp] methyl ester | intracellular | 4.2.1.59 | PF13_0128 | -
pimelyl-[acyl-carrier protein]-methyl-ester:NADP+ oxidoreductase | H(+) + NADPH + Enoylpimeloyl-[acp] methyl ester <=> Pimelyl-[acyl-carrier protein] methyl ester + NADP(+) | intracellular | 1.3.1.10 | PFF0730c | -

Genes: PFC0950c, PFI0215c, PFI1125c, PF13_0128, PFF0730c, PFF1275c